# Base excision repair - Winmispira thermophila DSM 6192
KEGG pathway sta03410
Organism: Winmispira thermophila DSM 6192 (Prokaryotes > Bacteria > Spirochaetota > Winmispira)
Genes are placed on KEGG's reference pathway by orthology. The organism may not use every step.
Class: Genetic Information Processing > Replication and repair

Base excision repair (BER) is the predominant DNA damage repair pathway for the processing of small base lesions, derived from oxidation and alkylation damages. BER is normally defined as DNA repair initiated by lesion-specific DNA glycosylases and completed by either of the two sub-pathways: short-patch BER where only one nucleotide is replaced and long-patch BER where 2-13 nucleotides are replaced. Each sub-pathway of BER relies on the formation of protein complexes that assemble at the site of the DNA lesion and facilitate repair in a coordinated fashion. This process of complex formation appears to provide an increase in specificity and efficiency to the BER pathway, thereby facilitating the maintenance of genome integrity by preventing the accumulation of highly toxic repair intermediates.

Genes:
STHERM_c20610: endonuclease III [K10773; EC 3.2.2.-, 4.2.99.18]
STHERM_c14250: putative A/G-specific adenine glycosylase [K03575; EC 3.2.2.31]
STHERM_c18320: hypothetical protein [K21929; EC 3.2.2.27]
STHERM_c19260: hypothetical protein [K01142; EC 3.1.11.2]
STHERM_c02410: DNA polymerase I [K02335; EC 2.7.7.7]
STHERM_c06530: single-stranded-DNA-specific exonuclease [K07462; EC 3.1.-.-]
STHERM_c08170: DNA ligase [K01972; EC 6.5.1.2]
